Lipoprotein biosynthesis (signal peptide cleavage) in Paenibacillus albicereus

Class: Protein modification. Proteins placed by automatic annotation (unreviewed entries).

Other members. Genes: lspA (HGI30_13500, A0A6H2GYJ1)
